L-histidine degradation into L-glutamate in Gelidibacter gilvus

Class: Amino-acid degradation. Proteins placed by automatic annotation (unreviewed entries).

Sub-pathway: N-formimidoyl-L-glutamate from L-histidine
Step 1 of 3: histidine ammonia-lyase (EC 4.3.1.3). Genes: hutH (ESZ48_05410, A0A4Q0XIL2)
  L-histidine = trans-urocanate + NH4(+) [RHEA:21232]
Step 2 of 3: urocanate hydratase (EC 4.2.1.49). Genes: ESZ48_17290 (A0A4Q0XBQ7)
  4-imidazolone-5-propanoate = trans-urocanate + H2O [RHEA:13101]
Step 3 of 3: imidazolonepropionase (EC 3.5.2.7). Genes: hutI (ESZ48_13825, A0A4Q0XFP5)
  4-imidazolone-5-propanoate + H2O = N-formimidoyl-L-glutamate [RHEA:23660]
